Protein biosynthesis > mRNA quality control > NMD Nonsense-Mediated Decay > effector protein (UPF1)
Oryza sativa Kitaake, MapMan bin assignment (PLAZA 5.0)

Identifier: 17.3.2.3
Parent bin: Protein biosynthesis > mRNA quality control > NMD Nonsense-Mediated Decay

Genes assigned to this bin (1):
- OsKitaake07g149600
